Lipid A biosynthesis in Fluoribacter dumoffii Tex-KL

Genome GCF_000236145.1 (Gammaproteobacteria); 9 of 9 orthologous groups present.

- LpxA, Acyl-[acyl carrier protein]--UDP-N-acetylglucosamine O-acyltransferase (COG1043; EC 2.3.1.129): KQQ_RS12930 (WP_010654615.1, 256 aa), KQQ_RS14860 (WP_010654983.1, 275 aa)
- LpxC, UDP-3-O-acyl-N-acetylglucosamine deacetylase (COG0774; EC 3.5.1.108): KQQ_RS13265 (WP_010654679.1, 304 aa)
- LpxD, UDP-3-O-[3-hydroxymyristoyl] glucosamine N-acyltransferase (COG1044; EC 2.3.1.191): KQQ_RS12940 (WP_010654617.1, 341 aa), KQQ_RS14855 (WP_010654982.1, 344 aa), KQQ_RS16090 (WP_010655209.1, 349 aa)
- LpxB, Lipid A disaccharide synthetase (COG0763; EC 2.4.1.182): KQQ_RS09045 (WP_010653893.1, 384 aa), KQQ_RS14850 (WP_019350248.1, 386 aa)
- LpxK, Tetraacyldisaccharide-1-P 4'-kinase (Lipid A 4'-kinase) (COG1663; EC 2.7.1.130): KQQ_RS06150 (WP_010653334.1, 323 aa)
- KdsA, 3-deoxy-D-manno-octulosonic acid (KDO) 8-phosphate synthase (COG2877; EC 2.5.1.55): KQQ_RS05975 (WP_010653299.1, 274 aa)
- KdsB, CMP-2-keto-3-deoxyoctulosonic acid synthetase (COG1212; EC 2.7.7.38): KQQ_RS16045 (WP_010655200.1, 274 aa)
- KdtA, 3-deoxy-D-manno-octulosonic-acid transferase (COG1519; EC 2.4.99.12;EC 2.4.99.13): KQQ_RS02805 (WP_010652696.1, 417 aa)
- LpxP, Palmitoleoyl-ACP: Kdo2-lipid-IV acyltransferase (COG1560; EC 2.3.1.242): KQQ_RS13875 (WP_010654798.1, 282 aa), KQQ_RS14840 (WP_010654979.1, 276 aa), KQQ_RS14845 (WP_010654980.1, 278 aa)
